Organism: Thermothelomyces thermophilus ATCC 42464. Proteins placed by automatic annotation (unreviewed entries).

Sub-pathway: (S)-allantoin from urate
Step 1 of 3: factor independent urate hydroxylase (EC 1.7.3.3). Genes: MYCTH_2315024 (G2QCV7)
  urate + O2 + H2O = 5-hydroxyisourate + H2O2 [RHEA:21368]

Pathway: urate degradation (purine metabolism) in Thermothelomyces thermophilus ATCC 42464.
